CTP biosynthesis via de novo pathway in Fusarium floridanum

Class: Pyrimidine metabolism. Proteins placed by automatic annotation (unreviewed entries).

Sub-pathway: CTP from UDP
Step 2 of 2: CTP synthase (glutamine hydrolyzing) (EC 6.3.4.2). Genes: CEP51_015607 (A0A428P6H2), CEP51_013042 (A0A428QIF6)
  UTP + L-glutamine + ATP + H2O = CTP + L-glutamate + ADP + phosphate + 2 H(+) [RHEA:26426]
